1307443.5 (emmamglass/PATHGENN): Glycolysis / Gluconeogenesis
Organism: Fusobacterium hwasookii ChDC F206
24 reactions and 27 genes.
The model file names no subsystems; reactions are grouped by the subsystem or pathway that their identifiers have in BiGG, VMH, KEGG or MetaCyc, so a group may be only a fragment of its pathway.
Identifiers like mfla:GO485_10425 are KEGG genes, often of other species, which seem to stand in for this genome's matching genes.

- ALPHA-D-GLUCOSE + ATP <-> 6-O-phosphonato-alpha-D-glucopyranose + ADP + H+ in the cytosol. ATP:alpha-D-glucose 6-phosphotransferase (EC 2.7.1.1, 2.7.1.2), encoded by mfla:GO485_10425 or myl:C3E77_01360 or bpw:WESB_1395 or fhw:RN87_08620 or fmo:C4N19_01680.
- Protein N-pros-phosphohistidine + ALPHA-D-GLUCOSE <-> Protein histidine + 6-O-phosphonato-alpha-D-glucopyranose in the cytosol. Protein-N(pai)-phosphohistidine:sugar N(pai)-phosphotransferase (EC 2.7.1.69), encoded by fhw:RN87_06810.
- Salicin + Protein N-pros-phosphohistidine <-> Salicin-6P + Protein histidine in the cytosol. Protein-N(pai)-phosphohistidine:sugar N(pai)-phosphotransferase (EC 2.7.1.69), encoded by fhw:RN87_06810.
- Ursin + Protein N-pros-phosphohistidine <-> Arbutin-6P + Protein histidine in the cytosol. Protein-N(pai)-phosphohistidine:sugar N(pai)-phosphotransferase (EC 2.7.1.69), encoded by fhw:RN87_06810.
- 6-O-phosphonato-alpha-D-glucopyranose <-> 6-O-phosphonato-beta-D-fructofuranose in the cytosol. RXN-6182 (EC 5.3.1.9), encoded by fhw:RN87_02470.
- H2O + 1,6-di-O-phosphonato-beta-D-fructofuranose <-> 6-O-phosphonato-beta-D-fructofuranose + Phosphate in the cytosol. D-fructose 1,6-diphosphatase (EC 3.1.3.11), encoded by fhw:RN87_08695 or fhw:RN87_07250.
- ATP + 6-O-phosphonato-beta-D-fructofuranose <-> ADP + H+ + 1,6-di-O-phosphonato-beta-D-fructofuranose in the cytosol. 6-phosphofructokinase (EC 2.7.1.11), encoded by fhw:RN87_05115.
- 1,6-di-O-phosphonato-beta-D-fructofuranose <-> Glycerone-phosphate + Glyceraldehyde3-phosphate in the cytosol. 1,6-Diphosphofructose aldolase (EC 4.1.2.13), encoded by fhw:RN87_10330.
- Glyceraldehyde3-phosphate <-> Glycerone-phosphate in the cytosol. Triosephosphate Isomerase (EC 5.3.1.1), encoded by fhw:RN87_04920.
- NAD + Phosphate + Glyceraldehyde3-phosphate <-> 1,3-Bisphospho-D-glycerate + NADH + H+ in the cytosol. 3-phosphoglyceraldehyde dehydrogenase (EC 1.2.1.12, 1.2.1.59), encoded by fhw:RN87_09270.
- 3-Phosphoglycerate + ATP <-> ADP + 1,3-Bisphospho-D-glycerate in the cytosol. 3-PGK (EC 2.7.2.3), encoded by fnu:FN0654.
- D-Glucose <-> beta-D-Glucose in the cytosol. Aldose 1-epimerase (EC 5.1.3.3), encoded by fhw:RN87_01035.
- beta-D-Glucose + ATP <-> beta-D-Glucose 6-phosphate + ADP + H+ in the cytosol. Glucokinase (EC 2.7.1.1, 2.7.1.2), encoded by mfla:GO485_10425 or myl:C3E77_01360 or bpw:WESB_1395 or fhw:RN87_08620 or fmo:C4N19_01680.
- D-glucose-6-phosphate <-> beta-D-Glucose 6-phosphate in the cytosol. Glucose-6-Phosphate Isomerase (EC 5.1.3.15, 5.3.1.9), encoded by fhw:RN87_02470.
- beta-D-Glucose 6-phosphate <-> D-fructose-6-phosphate in the cytosol. Glucose-6-Phosphate Isomerase (EC 5.3.1.9), encoded by fhw:RN87_02470.
- Glucose-1-phosphate <-> D-glucose-6-phosphate in the cytosol. Phosphoglucomutase (EC 5.4.2.2, 5.4.2.5), encoded by scou:SCORR_v1c07590 or fhw:RN87_05820.
- H2O + NAD + Acetaldehyde <-> NADH + Acetate + 2 H+ in the cytosol. Aldehyde Dehydrogenase, Putative (Aldh) (EC 1.2.1.3, 1.2.1.5), encoded by fhw:RN87_05310.
- ATP + Oxaloacetate <-> ADP + CO2 + Phosphoenolpyruvate in the cytosol. ATP:oxaloacetate carboxy-lyase (transphosphorylating) (EC 4.1.1.49), encoded by fhw:RN87_08920.
- ADP + Phosphoenolpyruvate + H+ <-> ATP + Pyruvate in the cytosol. ATP:pyruvate 2-O-phosphotransferase (EC 2.7.1.40), encoded by fhw:RN87_03280.
- Pyruvate + TPP + H+ -> CO2 + 2-Hydroxyethyl-ThPP in the cytosol. pyruvate dehydrogenase E1 component alpha subunit (EC 1.2.4.1, 2.2.1.6, 4.1.1.1), encoded by fhw:RN87_01990 or fhw:RN87_01985.
- CoA + Pyruvate + 2 Oxidizedferredoxin <-> CO2 + Acetyl-CoA + H+ + 2 Reducedferredoxin in the cytosol. pyruvate synthase (EC 1.2.7.-, 1.2.7.1), encoded by fhw:RN87_08925 or fhw:RN87_04680.
- L-Lactate + NAD <-> NADH + Pyruvate + H+ in the cytosol. (S)-Lactate:NAD+ oxidoreductase (EC 1.1.1.27), encoded by fhw:RN87_08600.
- 2-Phospho-D-glycerate <-> H2O + Phosphoenolpyruvate in the cytosol. 14-3-2-protein (EC 4.2.1.11), encoded by fhw:RN87_03285.
- 3-Phosphoglycerate <-> 2-Phospho-D-glycerate in the cytosol. 2-Phospho-D-glycerate 2,3-phosphomutase (EC 5.4.2.1, 5.4.2.11, 5.4.2.12), encoded by fhw:RN87_06530.